Organism: Otolemur garnettii. Proteins placed by automatic annotation (unreviewed entries).

Sub-pathway: protein N(6)-(lipoyl)lysine from octanoyl-[acyl-carrier-protein]
Step 1 of 2: lipoyl(octanoyl) transferase (EC 2.3.1.181). Genes: LIPT2 (H0XDM2)
  octanoyl-[ACP] + L-lysyl-[protein] = N(6)-octanoyl-L-lysyl-[protein] + holo-[ACP] + H(+) [RHEA:17665]

Pathway: protein lipoylation via endogenous pathway (protein modification) in Otolemur garnettii.
